One subsystem of EMBL GEMs Aminobacterium mobile DSM 12262, a genome-scale metabolic model of Aminobacterium mobile DSM 12262: 4 reactions and 5 genes.
The model file names no subsystems; reactions are grouped by the subsystem or pathway that their identifiers have in BiGG, VMH, KEGG or MetaCyc, so a group may be only a fragment of its pathway.

1. Quinon:iron(III) oxidoreductase
   2 Fe3+ [extracellular space] + Ubiquinol [cytosol] -> 2 Fe2+ [extracellular space] + 2 H+ [extracellular space] + Ubiquinone [cytosol]

2. NADH dehydrogenase
   3 H+ [cytosol] + NADH [cytosol] + Ubiquinone [cytosol] -> NAD+ [cytosol] + 2 H+ [extracellular space] + Ubiquinol [cytosol]
   Genes: WP_024821662.1 or WP_024821664.1 or WP_024822505.1

3. Rubredoxin oxidoreductase
   NADH + 2 Rubredoxin oxidized -> H+ + NAD+ + 2 Rubredoxin reduced  (cytosol)
   Genes: WP_024821396.1 and WP_084043867.1

4. Rubredoxin oxygen reductase
   4 H+ + O2 + 4 Rubredoxin reduced -> 2 H2O + 4 Rubredoxin oxidized  (cytosol)

Subsystem: Energy Metabolism